# Photosynthesis > photorespiration > glycine decarboxylase complex > dihydrolipoyl dehydrogenase component L-protein

Organism: Oryza sativa Kitaake
Source: MapMan bin assignment (PLAZA 5.0)

Genes assigned to this bin (2):
- OsKitaake05g045400
- OsKitaake01g153600

Identifier: 1.3.4.3
Parent bin: Photosynthesis > photorespiration > glycine decarboxylase complex
